Pyrimidine synthesis in Lelliottia amnigena
Subsystem of Lelliottia_amnigena_S13_bc13_testmultiplegenomes (TheMEMOLab/SalmonMicrobialGenomeAtlas_SMGA), a genome-scale metabolic model of Lelliottia amnigena. It holds 22 reactions and 14 genes.

reaction | equation | compartment | EC | gene rule | PMID
Carbamoyl-Phosphate Synthase (Glutamine-Hydrolysing) | 2 ATP + L-glutamine + H2O + Bicarbonate → 2 ADP + Carbamoyl phosphate + L-glutamate + 2 H+ + phosphate | cytosol | 6.3.5.5 | Lelliottia_amnigena_S13_bc13__testmultiplegenomes.RAST.CDS.3172 and Lelliottia_amnigena_S13_bc13__testmultiplegenomes.RAST.CDS.3173 | -
aspartate carbamoyltransferase | L-aspartate + Carbamoyl phosphate → N-Carbamoyl-L-aspartate + H+ + phosphate | cytosol | 2.1.3.2 | Lelliottia_amnigena_S13_bc13__testmultiplegenomes.RAST.CDS.3347 or Lelliottia_amnigena_S13_bc13__testmultiplegenomes.RAST.CDS.3348 | -
Dihydroorotase | (S)-dihydroorotate + H2O ⇌ N-Carbamoyl-L-aspartate + H+ | cytosol | 3.5.2.3 | Lelliottia_amnigena_S13_bc13__testmultiplegenomes.RAST.CDS.2124 | -
CTP Synthase (Glutamine) | ATP + L-glutamine + H2O + UTP → ADP + CTP + L-glutamate + 2 H+ + phosphate | cytosol | 6.3.4.2 | Lelliottia_amnigena_S13_bc13__testmultiplegenomes.RAST.CDS.4966 or Lelliottia_amnigena_S13_bc13__testmultiplegenomes.RAST.CDS.4965 or Lelliottia_amnigena_S13_bc13__testmultiplegenomes.RAST.CDS.4964 | -
dihydoorotic acid dehydrogenase (quinone8) | (S)-dihydroorotate + Ubiquinone-8 → Orotate + Ubiquinol-8 | cytosol | - | Lelliottia_amnigena_S13_bc13__testmultiplegenomes.RAST.CDS.2261 or Lelliottia_amnigena_S13_bc13__testmultiplegenomes.RAST.CDS.2260 | -
Orotidine-5-phosphate pyrophosphate phosphoribosyltransferase | Orotate + 5-Phospho-alpha-D-ribose 1-diphosphate → Orotidine 5-phosphate + Diphosphate | cytosol | - | Lelliottia_amnigena_S13_bc13__testmultiplegenomes.RAST.CDS.3736 | -
Orotidine-5-Phosphate Decarboxylase | H+ + Orotidine 5-phosphate → CO2 + UMP | cytosol | 4.1.1.23 | Lelliottia_amnigena_S13_bc13__testmultiplegenomes.RAST.CDS.1090 | -
dihydroorotic acid (menaquinone-8) | (S)-dihydroorotate + Menaquinone 8 → Menaquinol 8 + Orotate | cytosol | - | Lelliottia_amnigena_S13_bc13__testmultiplegenomes.RAST.CDS.2261 or Lelliottia_amnigena_S13_bc13__testmultiplegenomes.RAST.CDS.2260 | -
Uridine Kinase (ATP:Uridine) | ATP + Uridine → ADP + H+ + UMP | cytosol | 2.7.1.213, 2.7.1.48 | Lelliottia_amnigena_S13_bc13__testmultiplegenomes.RAST.CDS.458 or Lelliottia_amnigena_S13_bc13__testmultiplegenomes.RAST.CDS.459 | -
cytidine kinase (dCTP:Cytidine) | Cytidine + dCTP → CMP + dCDP + H+ | cytosol | - | Lelliottia_amnigena_S13_bc13__testmultiplegenomes.RAST.CDS.459 or Lelliottia_amnigena_S13_bc13__testmultiplegenomes.RAST.CDS.458 | -
cytidine kinase (dUTP:Cytidine) | Cytidine + dUTP → CMP + dUDP + H+ | cytosol | - | Lelliottia_amnigena_S13_bc13__testmultiplegenomes.RAST.CDS.459 or Lelliottia_amnigena_S13_bc13__testmultiplegenomes.RAST.CDS.458 | -
cytidine kinase (dATP:Cytidine) | Cytidine + dATP → CMP + dADP + H+ | cytosol | - | Lelliottia_amnigena_S13_bc13__testmultiplegenomes.RAST.CDS.458 or Lelliottia_amnigena_S13_bc13__testmultiplegenomes.RAST.CDS.459 | -
cytidine kinase (dGTP:Cytidine) | Cytidine + dGTP → CMP + dGDP + H+ | cytosol | - | Lelliottia_amnigena_S13_bc13__testmultiplegenomes.RAST.CDS.459 or Lelliottia_amnigena_S13_bc13__testmultiplegenomes.RAST.CDS.458 | -
cytidine kinase (dTTP:Cytidine) | Cytidine + dTTP → CMP + dTDP + H+ | cytosol | - | Lelliottia_amnigena_S13_bc13__testmultiplegenomes.RAST.CDS.458 or Lelliottia_amnigena_S13_bc13__testmultiplegenomes.RAST.CDS.459 | -
uridine kinase (GTP:Uridine) | GTP + Uridine → GDP + H+ + UMP | cytosol | 2.7.1.48 | Lelliottia_amnigena_S13_bc13__testmultiplegenomes.RAST.CDS.458 or Lelliottia_amnigena_S13_bc13__testmultiplegenomes.RAST.CDS.459 | -
uridine kinase (ITP:Uridine) | ITP(3-) + Uridine → H+ + IDP(3-) + UMP | cytosol | 2.7.1.48 | Lelliottia_amnigena_S13_bc13__testmultiplegenomes.RAST.CDS.458 or Lelliottia_amnigena_S13_bc13__testmultiplegenomes.RAST.CDS.459 | -
uridine kinase (UTP:Uridine) | Uridine + UTP → H+ + UDP + UMP | cytosol | - | Lelliottia_amnigena_S13_bc13__testmultiplegenomes.RAST.CDS.459 or Lelliottia_amnigena_S13_bc13__testmultiplegenomes.RAST.CDS.458 | -
uridine kinase (dCTP:Uridine) | dCTP + Uridine → dCDP + H+ + UMP | cytosol | - | Lelliottia_amnigena_S13_bc13__testmultiplegenomes.RAST.CDS.459 or Lelliottia_amnigena_S13_bc13__testmultiplegenomes.RAST.CDS.458 | -
uridine kinase (dUTP:Uridine) | dUTP + Uridine → dUDP + H+ + UMP | cytosol | - | Lelliottia_amnigena_S13_bc13__testmultiplegenomes.RAST.CDS.458 or Lelliottia_amnigena_S13_bc13__testmultiplegenomes.RAST.CDS.459 | -
uridine kinase (dATP:Uridine) | dATP + Uridine → dADP + H+ + UMP | cytosol | - | Lelliottia_amnigena_S13_bc13__testmultiplegenomes.RAST.CDS.458 or Lelliottia_amnigena_S13_bc13__testmultiplegenomes.RAST.CDS.459 | -
uridine kinase (dGTP:Uridine) | dGTP + Uridine → dGDP + H+ + UMP | cytosol | - | Lelliottia_amnigena_S13_bc13__testmultiplegenomes.RAST.CDS.459 or Lelliottia_amnigena_S13_bc13__testmultiplegenomes.RAST.CDS.458 | -
uridine kinase (dTTP:Uridine) | dTTP + Uridine → dTDP + H+ + UMP | cytosol | - | Lelliottia_amnigena_S13_bc13__testmultiplegenomes.RAST.CDS.459 or Lelliottia_amnigena_S13_bc13__testmultiplegenomes.RAST.CDS.458 | -

Genes: Lelliottia_amnigena_S13_bc13__testmultiplegenomes.RAST.CDS.3347, Lelliottia_amnigena_S13_bc13__testmultiplegenomes.RAST.CDS.3348, Lelliottia_amnigena_S13_bc13__testmultiplegenomes.RAST.CDS.3172, Lelliottia_amnigena_S13_bc13__testmultiplegenomes.RAST.CDS.3173, Lelliottia_amnigena_S13_bc13__testmultiplegenomes.RAST.CDS.4966, Lelliottia_amnigena_S13_bc13__testmultiplegenomes.RAST.CDS.4965, Lelliottia_amnigena_S13_bc13__testmultiplegenomes.RAST.CDS.4964, Lelliottia_amnigena_S13_bc13__testmultiplegenomes.RAST.CDS.2261, Lelliottia_amnigena_S13_bc13__testmultiplegenomes.RAST.CDS.2260, Lelliottia_amnigena_S13_bc13__testmultiplegenomes.RAST.CDS.2124, Lelliottia_amnigena_S13_bc13__testmultiplegenomes.RAST.CDS.1090, Lelliottia_amnigena_S13_bc13__testmultiplegenomes.RAST.CDS.3736, Lelliottia_amnigena_S13_bc13__testmultiplegenomes.RAST.CDS.458, Lelliottia_amnigena_S13_bc13__testmultiplegenomes.RAST.CDS.459